GMP biosynthesis in Thermofilum adornatum

Class: Purine metabolism. Proteins placed by automatic annotation (unreviewed entries).

Sub-pathway: GMP from XMP (L-Gln route)
Step 1 of 1: GMP synthase (glutamine-hydrolyzing) (EC 6.3.5.2). Genes: guaA (N186_05175, S5ZL90)
  XMP + L-glutamine + ATP + H2O = GMP + L-glutamate + AMP + diphosphate + 2 H(+) [RHEA:11680]
